# Terpenoid backbone biosynthesis - Mycolicibacterium monacense
KEGG pathway mmon00900
Organism: Mycolicibacterium monacense (Prokaryotes > Bacteria > Actinomycetota > Mycolicibacterium)
Derived from the reference map by orthology, which does not show that the pathway is active here.
Class: Metabolism > Metabolism of terpenoids and polyketides

Terpenoids, also known as isoprenoids, are a large class of natural products consisting of isoprene (C5) units. There are two biosynthetic pathways, the mevalonate pathway and the non-mevalonate pathway or the MEP/DOXP pathway, for the terpenoid building blocks: isopentenyl diphosphate (IPP) and dimethylallyl diphosphate (DMAPP). The action of prenyltransferases then generates higher-order building blocks: geranyl diphosphate (GPP), farsenyl diphosphate (FPP), and geranylgeranyl diphosphate (GGPP), which are the precursors of monoterpenoids (C10), sesquiterpenoids (C15), and diterpenoids (C20), respectively. Condensation of these building blocks gives rise to the precursors of sterols (C30) and carotenoids (C40). The MEP/DOXP pathway is absent in higher animals and fungi, but in green plants the MEP/DOXP and mevalonate pathways co-exist in separate cellular compartments. The MEP/DOXP pathway, operating in the plastids, is responsible for the formation of essential oil monoterpenes and linalyl acetate, some sesquiterpenes, diterpenes, and carotenoids and phytol. The mevalonate pathway, operating in the cytosol, gives rise to triterpenes, sterols, and most sesquiterpenes.

C5 isoprenoid biosynthesis, non-mevalonate pathway (module M00096, complete in this genome):
Step 1: D-Glyceraldehyde 3-phosphate + Pyruvate <=> 1-Deoxy-D-xylulose 5-phosphate. Pyruvate + D-Glyceraldehyde 3-phosphate <=> 1-Deoxy-D-xylulose 5-phosphate + CO2 (R05636, EC 2.2.1.7). Catalysed by 1-deoxy-D-xylulose-5-phosphate synthase: dxs (EWR22_11230).
Step 2: 1-Deoxy-D-xylulose 5-phosphate => 2-C-Methyl-D-erythritol 4-phosphate. 2-C-Methyl-D-erythritol 4-phosphate + NADP+ <=> 1-Deoxy-D-xylulose 5-phosphate + NADPH + H+ (R05688, EC 1.1.1.267). Catalysed by 1-deoxy-D-xylulose-5-phosphate reductoisomerase: EWR22_10370.
Step 3: 2-C-Methyl-D-erythritol 4-phosphate => 4-(Cytidine 5'-diphospho)-2-C-methyl-D-erythritol. 2-C-Methyl-D-erythritol 4-phosphate + CTP <=> 4-(Cytidine 5'-diphospho)-2-C-methyl-D-erythritol + Diphosphate (R05633, EC 2.7.7.60). Catalysed by 2-C-methyl-D-erythritol 4-phosphate cytidylyltransferase: EWR22_25625.
Step 4: 4-(Cytidine 5'-diphospho)-2-C-methyl-D-erythritol => 2-Phospho-4-(cytidine 5'-diphospho)-2-C-methyl-D-erythritol. 4-(Cytidine 5'-diphospho)-2-C-methyl-D-erythritol + ATP <=> 2-Phospho-4-(cytidine 5'-diphospho)-2-C-methyl-D-erythritol + ADP (R05634, EC 2.7.1.148). Catalysed by 4-diphosphocytidyl-2-C-methyl-D-erythritol kinase: EWR22_23000.
Step 5: 2-Phospho-4-(cytidine 5'-diphospho)-2-C-methyl-D-erythritol => 2-C-Methyl-D-erythritol 2,4-cyclodiphosphate. 2-Phospho-4-(cytidine 5'-diphospho)-2-C-methyl-D-erythritol <=> 2-C-Methyl-D-erythritol 2,4-cyclodiphosphate + CMP (R05637, EC 4.6.1.12). Catalysed by 2-C-methyl-D-erythritol 2,4-cyclodiphosphate synthase: EWR22_25620.
Step 6: 2-C-Methyl-D-erythritol 2,4-cyclodiphosphate => 1-Hydroxy-2-methyl-2-butenyl 4-diphosphate. 2-C-Methyl-D-erythritol 2,4-cyclodiphosphate + 2 Reduced ferredoxin <=> 1-Hydroxy-2-methyl-2-butenyl 4-diphosphate + H2O + 2 Oxidized ferredoxin (R08689, EC 1.17.7.1). Catalysed by (E)-4-hydroxy-3-methylbut-2-enyl-diphosphate synthase: EWR22_10380. Alternatively: 1-Hydroxy-2-methyl-2-butenyl 4-diphosphate + H2O + Oxidized flavodoxin <=> 2-C-Methyl-D-erythritol 2,4-cyclodiphosphate + Reduced flavodoxin (R10859, EC 1.17.7.3). Catalysed by (E)-4-hydroxy-3-methylbut-2-enyl-diphosphate synthase: EWR22_10380.
Step 7: 1-Hydroxy-2-methyl-2-butenyl 4-diphosphate => Isopentenyl diphosphate. 1-Hydroxy-2-methyl-2-butenyl 4-diphosphate + 2 Reduced ferredoxin + 2 H+ <=> Isopentenyl diphosphate + 2 Oxidized ferredoxin + H2O (R05884, EC 1.17.7.4). Catalysed by 4-hydroxy-3-methylbut-2-en-1-yl diphosphate reductase: EWR22_22235.
Step 8: Isopentenyl diphosphate <=> Dimethylallyl diphosphate (R01123, EC 5.3.3.2). Catalysed by isopentenyl-diphosphate Delta-isomerase: EWR22_09925.

C10-C20 isoprenoid biosynthesis, bacteria (module M00364, complete in this genome):
Step 1: Dimethylallyl diphosphate + Isopentenyl diphosphate => Geranyl diphosphate. Dimethylallyl diphosphate + Isopentenyl diphosphate <=> Diphosphate + Geranyl diphosphate (R01658, EC 2.5.1.1). Catalysed by geranylgeranyl diphosphate synthase, type I: EWR22_11480, EWR22_16920, EWR22_27360; geranylgeranyl diphosphate synthase, type II: EWR22_11780.
Step 2: Geranyl diphosphate + Isopentenyl diphosphate => trans,trans-Farnesyl diphosphate. Geranyl diphosphate + Isopentenyl diphosphate <=> Diphosphate + trans,trans-Farnesyl diphosphate (R02003, EC 2.5.1.10). Catalysed by geranylgeranyl diphosphate synthase, type I: EWR22_11480, EWR22_16920, EWR22_27360; geranylgeranyl diphosphate synthase, type II: EWR22_11780.
Step 3: trans,trans-Farnesyl diphosphate + Isopentenyl diphosphate => Geranylgeranyl diphosphate. trans,trans-Farnesyl diphosphate + Isopentenyl diphosphate <=> Diphosphate + Geranylgeranyl diphosphate (R02061, EC 2.5.1.29). Catalysed by geranylgeranyl diphosphate synthase, type I: EWR22_11480, EWR22_16920, EWR22_27360; geranylgeranyl diphosphate synthase, type II: EWR22_11780.

Further reactions:
- Acetyl-CoA <=> Acetoacetyl-CoA. 2 Acetyl-CoA <=> CoA + Acetoacetyl-CoA (R00238, EC 2.3.1.16, 2.3.1.9). Catalysed by acetyl-CoA C-acetyltransferase: EWR22_01305, EWR22_07720, EWR22_08930, EWR22_08985, EWR22_09035, EWR22_14815, EWR22_16370, EWR22_19520, EWR22_19780, EWR22_21100, EWR22_21305, EWR22_22470, EWR22_23370, EWR22_24335, EWR22_25070.
- Geranyl diphosphate + Isopentenyl diphosphate => 2-cis,6-trans-Farnesyl diphosphate. Geranyl diphosphate + Isopentenyl diphosphate <=> 2-cis,6-trans-Farnesyl diphosphate + Diphosphate (R08528, EC 2.5.1.68). Catalysed by short-chain Z-isoprenyl diphosphate synthase: EWR22_22395.
- 2-cis,6-trans-Farnesyl diphosphate => trans,octacis-Decaprenyl diphosphate. 2-cis,6-trans-Farnesyl diphosphate + 7 Isopentenyl diphosphate <=> trans,octacis-Decaprenyl diphosphate + 7 Diphosphate (R09244, EC 2.5.1.86). Catalysed by trans,polycis-decaprenyl diphosphate synthase: EWR22_17845.
- 1-Hydroxy-2-methyl-2-butenyl 4-diphosphate => Dimethylallyl diphosphate. Dimethylallyl diphosphate + 2 Oxidized ferredoxin + H2O <=> 1-Hydroxy-2-methyl-2-butenyl 4-diphosphate + 2 Reduced ferredoxin + 2 H+ (R08210, EC 1.17.7.4). Catalysed by 4-hydroxy-3-methylbut-2-en-1-yl diphosphate reductase: EWR22_22235.

Compounds on the reference map, across all species:
Pyruvate; Acetyl-CoA; D-Glyceraldehyde 3-phosphate; Isopentenyl diphosphate; Dimethylallyl diphosphate; Acetoacetyl-CoA; Geranyl diphosphate; Geranylgeranyl diphosphate; (S)-3-Hydroxy-3-methylglutaryl-CoA; (R)-Mevalonate; trans,trans-Farnesyl diphosphate; (R)-5-Phosphomevalonate; (2E,6E)-Farnesol; (R)-5-Diphosphomevalonate; all-trans-Hexaprenyl diphosphate; cis-1,4-Polyisoprene; 2-trans,6-trans-Farnesal; all-trans-Nonaprenyl diphosphate; all-trans-Octaprenyl diphosphate; all-trans-Heptaprenyl diphosphate; Protein C-terminal S-farnesyl-L-cysteine; di-trans,poly-cis-Undecaprenyl diphosphate; Protein C-terminal S-farnesyl-L-cysteine methyl ester; Phytyl diphosphate; ditrans,polycis-Polyprenyl diphosphate; Polyprenol; 2-C-Methyl-D-erythritol 4-phosphate; 4-(Cytidine 5'-diphospho)-2-C-methyl-D-erythritol; 2-Phospho-4-(cytidine 5'-diphospho)-2-C-methyl-D-erythritol; 1-Deoxy-D-xylulose 5-phosphate; 2-C-Methyl-D-erythritol 2,4-cyclodiphosphate; 1-Hydroxy-2-methyl-2-butenyl 4-diphosphate; Isoprene; 2-cis,6-trans-Farnesyl diphosphate; all-trans-Decaprenyl diphosphate; trans,octacis-Decaprenyl diphosphate; Farnesylcysteine; 2-cis,6-cis-Farnesyl diphosphate; tritrans,heptacis-Undecaprenyl diphosphate; trans,polycis-Polyprenyl diphosphate; S-Farnesyl protein; trans,trans-Farnesyl phosphate; Isopentenyl phosphate; (R)-Mevalonate 3-phosphate; (R)-Mevalonate 3,5-bisphosphate; trans-Anhydromevalonate 5-phosphate

Modules complete in this genome:
- C10-C20 isoprenoid biosynthesis, bacteria (M00364)
- C10-C20 isoprenoid biosynthesis, archaea (M00365)
- C5 isoprenoid biosynthesis, non-mevalonate pathway (M00096)

Related pathways:
- Glycolysis / Gluconeogenesis; Steroid biosynthesis; Ubiquinone and other terpenoid-quinone biosynthesis; Cysteine and methionine metabolism; Carotenoid biosynthesis
